AGORA2 Clostridium asparagiforme DSM 15981: Transport, extracellular (part 2 of 4)
Organism: Clostridium asparagiforme DSM 15981
486 reactions and 340 genes.

117. Glucuronate transport in via proton symport Bosentan Glucuronide (BSN_GLCt2)
   Bosentan Glucuronide [extracellular space] + H+ [extracellular space] => Bosentan Glucuronide [cytosol] + H+ [cytosol]

118. beta-glucuronidase reaction product export Bosentan (BSNte)
   Bosentan [cytosol] => Bosentan [extracellular space]

119. Biotin transport via ABC system (BTNabc)
   ATP [cytosol] + Biotin [extracellular space] + H2O [cytosol] => ADP [cytosol] + Biotin [cytosol] + H+ [cytosol] + phosphate [cytosol]
   Genes: 518636.5.169_16.peg

120. butanesulfonate transport via ABC system (BUTSO3abc)
   ATP [cytosol] + butanesulfonate [extracellular space] + H2O [cytosol] => ADP [cytosol] + butanesulfonate [cytosol] + H+ [cytosol] + phosphate [cytosol]
   Genes: 518636.5.peg.1539 and 518636.5.peg.1540 and 518636.5.peg.1541 and 518636.5.peg.4387

121. Glucuronate transport in via proton symport Benzoic Acid Glucuronide (BZ_GLCt2)
   Benzoic Acid Glucuronide [extracellular space] + H+ [extracellular space] => Benzoic Acid Glucuronide [cytosol] + H+ [cytosol]

122. beta-glucuronidase reaction product export Benzoate (BZte)
   benzoate [cytosol] => benzoate [extracellular space]

123. calcium transport via ABC system (CA2abc), EC 3.6.3, 3.6.3.8
   ATP [cytosol] + calcium(2+) [extracellular space] + H2O [cytosol] => ADP [cytosol] + calcium(2+) [cytosol] + H+ [cytosol] + phosphate [cytosol]

124. Glucuronate transport in via proton symport (in),S-carboxy ibuprofen glucuronide (CARIBUPGLU_St2)
   S-carboxy ibuprofen glucuronide [extracellular space] + H+ [extracellular space] => S-carboxy ibuprofen glucuronide [cytosol] + H+ [cytosol]

125. beta-glucuronidase reaction product export,S-carboxy ibuprofen (CARIBUP_Ste)
   S-carboxy ibuprofen [cytosol] => S-carboxy ibuprofen [extracellular space]

126. Cob(1)alamin transport via ABC system (CBL1abc), EC 3.6.3.33
   ATP [cytosol] + Cob(I)alamin [extracellular space] + H2O [cytosol] => ADP [cytosol] + Cob(I)alamin [cytosol] + H+ [cytosol] + phosphate [cytosol]
   Genes: 518636.5.peg.2071 and 518636.5.peg.2073 and 518636.5.peg.2599 and 518636.5.peg.5593

127. Cob(II)alamin transport via ABC system (CBL2abc)
   ATP [cytosol] + Cob(II)alamin [extracellular space] + H2O [cytosol] => ADP [cytosol] + Cob(II)alamin [cytosol] + H+ [cytosol] + phosphate [cytosol]
   Genes: 518636.5.peg.2071 and 518636.5.peg.2073 and 518636.5.peg.2599 and 518636.5.peg.5593

128. Glucuronate transport in via proton symport Carbamazepine Glucuronide (CBZ_GLCt2)
   Carbamazepine Glucuronide [extracellular space] + H+ [extracellular space] => Carbamazepine Glucuronide [cytosol] + H+ [cytosol]

129. beta-glucuronidase reaction product export Carbamazepine (CBZte)
   Carbamazepine [cytosol] => Carbamazepine [extracellular space]

130. cadmium transport out via ABC system (CD2abc1), EC 3.6.3.3, 3.6.3.46
   ATP [cytosol] + Cadmium [cytosol] + H2O [cytosol] => ADP [cytosol] + Cadmium [extracellular space] + H+ [cytosol] + phosphate [cytosol]
   Genes: 518636.5.peg.2292 or 518636.5.peg.5099 or 518636.5.peg.5385

131. Glucuronate transport in via proton symport CD6168 Glucuronide (CD6168_GLCt2)
   CD6168 Glucuronide [extracellular space] + H+ [extracellular space] => CD6168 Glucuronide [cytosol] + H+ [cytosol]

132. beta-glucuronidase reaction product export CD6168 (CD6168te)
   CD6168 [cytosol] => CD6168 [extracellular space]

133. cellobiose transport via PEPPyr PTS (CELBpts)
   cellobiose [extracellular space] + Phosphoenolpyruvate [cytosol] => 6-Phospho-beta-D-glucosyl-(1,4)-D-glucose [cytosol] + Pyruvate [cytosol]
   Genes: (518636.5.peg.1197 and 518636.5.peg.1198) or (518636.5.peg.1741 and 518636.5.peg.1742 and 518636.5.peg.1743 and 518636.5.peg.1744) or (518636.5.peg.3731 and 518636.5.peg.3732) or (518636.5.peg.4625 and 518636.5.peg.4626 and 518636.5.peg.4627 and 518636.5.peg.4628) or 518636.5.peg.4704 or 518636.5.peg.5227 or (518636.5.peg.833 and 518636.5.peg.834 and 518636.5.peg.835)

134. L-cysteinylglycine transport via ABC system (CGLYabc)
   ATP [cytosol] + L-cysteinylglycine [extracellular space] + H2O [cytosol] => ADP [cytosol] + L-cysteinylglycine [cytosol] + H+ [cytosol] + phosphate [cytosol]
   Genes: (518636.5.peg.187 and 518636.5.peg.190 and 518636.5.peg.191) or 518636.5.peg.2230 or (518636.5.peg.3022 and 518636.5.peg.3023 and 518636.5.peg.3024) or (518636.5.peg.329 and 518636.5.peg.332 and 518636.5.peg.333) or (518636.5.peg.3520 and 518636.5.peg.3521 and 518636.5.peg.3524) or (518636.5.peg.3596 and 518636.5.peg.3597 and 518636.5.peg.3598 and 518636.5.peg.3600) or 518636.5.peg.3802 or (518636.5.peg.3953 and 518636.5.peg.3954 and 518636.5.peg.3955 and 518636.5.peg.3956) or (518636.5.peg.4075 and 518636.5.peg.4079 and 518636.5.peg.5485 and 518636.5.peg.5487 and 518636.5.peg.5488 and 518636.5.peg.5489) or (518636.5.peg.4077 and 518636.5.peg.4078) or 518636.5.peg.4230 or (518636.5.peg.4333 and 518636.5.peg.4336 and 518636.5.peg.4337) or (518636.5.peg.5598 and 518636.5.peg.5607) or (518636.5.peg.581 and 518636.5.peg.582) or (518636.5.peg.592 and 518636.5.peg.593 and 518636.5.peg.594) or (518636.5.peg.607 and 518636.5.peg.608 and 518636.5.peg.609 and 518636.5.peg.610)

135. Glucuronate transport in via proton symport Chloramphenicol 3-Glucuronide (CHLPHNCL_GLCt2)
   Chloramphenicol 3-Glucuronide [extracellular space] + H+ [extracellular space] => Chloramphenicol 3-Glucuronide [cytosol] + H+ [cytosol]

136. choline transport via proton symport, reversible (CHLt2r)
   Choline [extracellular space] + H+ [extracellular space] <=> Choline [cytosol] + H+ [cytosol]
   Genes: 518636.5.peg.3579

137. citrate-Mg transport in via proton symport (CIT_Mgt)
   Citrate-Mg [extracellular space] + H+ [extracellular space] => Citrate-Mg [cytosol] + H+ [cytosol]
   Genes: 518636.5.peg.1021

138. citrate transport in via proton symport (CITt2)
   Citrate [extracellular space] + H+ [extracellular space] => Citrate [cytosol] + H+ [cytosol]
   Genes: 518636.5.peg.2154 or 518636.5.peg.650

139. Glucuronate transport in via proton symport Carboxycelecoxib Glucuronide (CLCXB_C_GLCt2)
   Carboxycelecoxib Glucuronide [extracellular space] + H+ [extracellular space] => Carboxycelecoxib Glucuronide [cytosol] + H+ [cytosol]

140. beta-glucuronidase reaction product export Carboxycelecoxib (CLCXB_Cte)
   Carboxycelecoxib [cytosol] => Carboxycelecoxib [extracellular space]

141. Glucuronate transport in via proton symport Celecoxib Glucuronide (CLCXB_GLCt2)
   Celecoxib Glucuronide [extracellular space] + H+ [extracellular space] => Celecoxib Glucuronide [cytosol] + H+ [cytosol]

142. beta-glucuronidase reaction product export Celecoxib (CLCXBte)
   Celecoxib [cytosol] => Celecoxib [extracellular space]

143. beta-glucuronidase reaction product export Clopidogrel Carboxylic Acid (CLOBI_Cte)
   Clopidogrel Carboxylic Acid [cytosol] => Clopidogrel Carboxylic Acid [extracellular space]

144. Glucuronate transport in via proton symport Clopidogrel Acyl-Beta-D-Glucuronide (CLOBI_GLCt2)
   Clopidogrel Acyl-Beta-D-Glucuronide [extracellular space] + H+ [extracellular space] => Clopidogrel Acyl-Beta-D-Glucuronide [cytosol] + H+ [cytosol]

145. CO2 Transporter via Diffusion (CO2t)
   CO2 [extracellular space] <=> CO2 [cytosol]

146. cobalt transport in/out via permease (no H+) (COBALTt5)
   Co2+ [cytosol] <=> Co2+ [extracellular space]
   Genes: 518636.5.peg.1130

147. beta-glucuronidase reaction product export cerivastatin-M1 (CRVSM1te)
   cerivastatin-M1 [cytosol] => cerivastatin-M1 [extracellular space]

148. beta-glucuronidase reaction product export cerivastatin-M23 (CRVSM23te)
   cerivastatin-M23 [cytosol] => cerivastatin-M23 [extracellular space]

149. cytosine transport in via proton symport (CSNt2)
   cytosine [extracellular space] + H+ [extracellular space] => cytosine [cytosol] + H+ [cytosol]

150. Glucuronate transport in via proton symport cerivastatin-M1-glucuronide (CVM1GLUCt2)
   cerivastatin-M1-glucuronide [extracellular space] + H+ [extracellular space] => cerivastatin-M1-glucuronide [cytosol] + H+ [cytosol]

151. Glucuronate transport in via proton symport cerivastatin-M23-glucuronide (CVM23GLUCt2)
   cerivastatin-M23-glucuronide [extracellular space] + H+ [extracellular space] => cerivastatin-M23-glucuronide [cytosol] + H+ [cytosol]

152. Glucuronate transport in via proton symport Deaminated Amiodarone Glucuronide (M14) (DAA_GLCt2)
   Deaminated Amiodarone Glucuronide (M14) [extracellular space] + H+ [extracellular space] => Deaminated Amiodarone Glucuronide (M14) [cytosol] + H+ [cytosol]

153. beta-glucuronidase reaction product export Deaminated Amiodarone (M5) (DAAte)
   Deaminated Amiodarone (M5) [cytosol] => Deaminated Amiodarone (M5) [extracellular space]

154. Glucuronate transport in via proton symport Diclofenac Acyl Glucuronide (DCF_GLCt2)
   Diclofenac Acyl Glucuronide [extracellular space] + H+ [extracellular space] => Diclofenac Acyl Glucuronide [cytosol] + H+ [cytosol]

155. beta-glucuronidase reaction product export Diclofenac (DCFte)
   Diclofenac [cytosol] => Diclofenac [extracellular space]

156. Glucuronate transport in via proton symport Di-N-Desethylamiodarone Glucuronide Conjugate (DDEA_Glc) (DDEA_GLCt2)
   Di-N-Desethylamiodarone Glucuronide Conjugate (DDEA_Glc) [extracellular space] + H+ [extracellular space] => Di-N-Desethylamiodarone Glucuronide Conjugate (DDEA_Glc) [cytosol] + H+ [cytosol]

157. beta-glucuronidase reaction product export Di-N-Desethylamiodarone (DDEA) (DDEAte)
   Di-N-Desethylamiodarone (DDEA) [cytosol] => Di-N-Desethylamiodarone (DDEA) [extracellular space]

158. Glucuronate transport in via proton symport Desmethylastemozole Glucuronide (DES_ASTZL_GLCt2)
   Desmethylastemozole Glucuronide [extracellular space] + H+ [extracellular space] => Desmethylastemozole Glucuronide [cytosol] + H+ [cytosol]

159. beta-glucuronidase reaction product export Desmethylastemizole (DES_ASTZLte)
   Desmethylastemizole [cytosol] => Desmethylastemizole [extracellular space]

160. Gemcitabine (2,2-difluorodeoxycytidine) Purine nucleoside ABC transporter (DFDCYTDabc)
   ATP [cytosol] + Gemcitabine [extracellular space] + H2O [cytosol] => ADP [cytosol] + Gemcitabine [cytosol] + H+ [cytosol] + phosphate [cytosol]

161. 2,2-Difluorodeoxyuridine export (DFDURIte)
   2,2-Difluorodeoxyuridine [cytosol] => 2,2-Difluorodeoxyuridine [extracellular space]

162. Glucuronate transport in via proton symport Digoxin 16-Glucuronide (DIGOXIN_GLCt2)
   Digoxin 16-Glucuronide [extracellular space] + H+ [extracellular space] => Digoxin 16-Glucuronide [cytosol] + H+ [cytosol]

163. beta-glucuronidase reaction product export Digoxin (DIGOXINte)
   Digoxin [cytosol] => Digoxin [extracellular space]

164. Glucuronate transport in via proton symport Deleobuvir Glucuronide (DLB_GLCt2)
   Deleobuvir Glucuronide [extracellular space] + H+ [extracellular space] => Deleobuvir Glucuronide [cytosol] + H+ [cytosol]

165. beta-glucuronidase reaction product export Deleobuvir (DLBte)
   Deleobuvir [cytosol] => Deleobuvir [extracellular space]

166. beta-glucuronidase reaction product export 5-O-Desmethyl Donepezil (DNPZ_5DESte)
   5-O-Desmethyl Donepezil [cytosol] => 5-O-Desmethyl Donepezil [extracellular space]

167. beta-glucuronidase reaction product export 6-O-Desmethyldonepezil (DNPZ_6DESte)
   6-O-Desmethyldonepezil [cytosol] => 6-O-Desmethyldonepezil [extracellular space]

168. Glucuronate transport in via proton symport Donepezil Metabolite M11 (DNPZ_M11t2)
   Donepezil Metabolite M11 [extracellular space] + H+ [extracellular space] => Donepezil Metabolite M11 [cytosol] + H+ [cytosol]

169. Glucuronate transport in via proton symport Donepezil Metabolite M12 (DNPZ_M12t2)
   Donepezil Metabolite M12 [extracellular space] + H+ [extracellular space] => Donepezil Metabolite M12 [cytosol] + H+ [cytosol]

170. Glucuronate transport in via proton symport Donepezil Metabolite M13 (DNPZ_M13t2)
   Donepezil Metabolite M13 [extracellular space] + H+ [extracellular space] => Donepezil Metabolite M13 [cytosol] + H+ [cytosol]

171. Glucuronate transport in via proton symport Donepezil Metabolite M14 (DNPZ_M14t2)
   Donepezil Metabolite M14 [extracellular space] + H+ [extracellular space] => Donepezil Metabolite M14 [cytosol] + H+ [cytosol]

172. beta-glucuronidase reaction product export Donepezil Metabolite M9 (DNPZ_M9te)
   Donepezil Metabolite M9 [cytosol] => Donepezil Metabolite M9 [extracellular space]

173. Glucuronate transport in via proton symport Etravarine Dihydroxylated Glucuronide (DOH_ETR_GLCt2)
   Etravarine Dihydroxylated Glucuronide [extracellular space] + H+ [extracellular space] => Etravarine Dihydroxylated Glucuronide [cytosol] + H+ [cytosol]

174. beta-glucuronidase reaction product export Etravarine Dihydroxylated (M4  M5  M6) (DOH_ETRte)
   Etravarine Dihydroxylated (M4, M5, M6) [cytosol] => Etravarine Dihydroxylated (M4, M5, M6) [extracellular space]

175. Glucuronate transport in via proton symport Dihydroxyvoriconazole Glucuronide (DOH_VCZ_GLCt2)
   Dihydroxyvoriconazole Glucuronide [extracellular space] + H+ [extracellular space] => Dihydroxyvoriconazole Glucuronide [cytosol] + H+ [cytosol]

176. beta-glucuronidase reaction product export Dihydroxyvoriconazole (DOH_VCZte)
   Dihydroxyvoriconazole [cytosol] => Dihydroxyvoriconazole [extracellular space]

177. Deoxyribose transport via ABC system (DRIBabc)
   ATP [cytosol] + 2-deoxy-D-ribose [extracellular space] + H2O [cytosol] => ADP [cytosol] + 2-deoxy-D-ribose [cytosol] + H+ [cytosol] + phosphate [cytosol]
   Genes: (518636.5.peg.1453 and 518636.5.peg.1455) or 518636.5.peg.1753 or 518636.5.peg.1953 or 518636.5.peg.3177 or 518636.5.peg.3738 or (518636.5.peg.3750 and 518636.5.peg.3751) or (518636.5.peg.403 and 518636.5.peg.404) or 518636.5.peg.4271 or 518636.5.peg.4399 or (518636.5.peg.4565 and 518636.5.peg.4566) or 518636.5.peg.4711 or (518636.5.peg.511 and 518636.5.peg.512 and 518636.5.peg.513) or 518636.5.peg.5192 or 518636.5.peg.5288 or 518636.5.peg.5444 or (518636.5.peg.5585 and 518636.5.peg.5586 and 518636.5.peg.5587) or (518636.5.peg.73 and 518636.5.peg.937 and 518636.5.peg.939)

178. Glucuronate transport in via proton symport Dextrorphan O-Glucuronide (DXO_GLCt2)
   Dextrorphan O-Glucuronide [extracellular space] + H+ [extracellular space] => Dextrorphan O-Glucuronide [cytosol] + H+ [cytosol]

179. beta-glucuronidase reaction product export Dextrorphan (DXOte)
   Dextrorphan [cytosol] => Dextrorphan [extracellular space]

180. Glucuronate transport in via proton symport Efavirenz Glucuronide (EFV_GLCt2)
   Efavirenz Glucuronide [extracellular space] + H+ [extracellular space] => Efavirenz Glucuronide [cytosol] + H+ [cytosol]

181. beta-glucuronidase reaction product export Efavirenz (EFVte)
   Efavirenz [cytosol] => Efavirenz [extracellular space]

182. Glucuronate transport in via proton symport Eltrombopag Glucuronide (M2) (ELTR_GLCt2)
   Eltrombopag Glucuronide (M2) [extracellular space] + H+ [extracellular space] => Eltrombopag Glucuronide (M2) [cytosol] + H+ [cytosol]

183. Glucuronate transport in via proton symport Eltrombopag M3 (Glucuronide Conjugate) (ELTR_M3t2)
   Eltrombopag M3 (Glucuronide Conjugate) [extracellular space] + H+ [extracellular space] => Eltrombopag M3 (Glucuronide Conjugate) [cytosol] + H+ [cytosol]

184. Glucuronate transport in via proton symport Eltrombopag M4 (Glucuronide Conjugate) (ELTR_M4t2)
   Eltrombopag M4 (Glucuronide Conjugate) [extracellular space] + H+ [extracellular space] => Eltrombopag M4 (Glucuronide Conjugate) [cytosol] + H+ [cytosol]

185. beta-glucuronidase reaction product export Eltrombopag (ELTRte)
   Eltrombopag [cytosol] => Eltrombopag [extracellular space]

186. beta-glucuronidase reaction product export estradiol (ESTRADIOLte)
   Estradiol c [cytosol] => Estradiol c [extracellular space]

187. beta-glucuronidase reaction product export estriol (ESTRIOLte)
   Estriol c [cytosol] => Estriol c [extracellular space]

188. beta-glucuronidase reaction product export estrone (ESTRONEt)
   Estrone cytosol [cytosol] => Estrone cytosol [extracellular space]

189. ethanesulfonate transport via ABC system (ETHSO3abc)
   ATP [cytosol] + ethanesulfonate [extracellular space] + H2O [cytosol] => ADP [cytosol] + ethanesulfonate [cytosol] + H+ [cytosol] + phosphate [cytosol]
   Genes: 518636.5.peg.1539 and 518636.5.peg.1540 and 518636.5.peg.1541 and 518636.5.peg.4387

190. ethanol reversible transport via proton symport (ETOHt2r)
   Ethanol [extracellular space] + H+ [extracellular space] <=> Ethanol [cytosol] + H+ [cytosol]

191. Glucuronate transport in via proton symport Ezetimibe Glucuronide (EZTMB_GLCt2)
   Ezetimibe Glucuronide [extracellular space] + H+ [extracellular space] => Ezetimibe Glucuronide [cytosol] + H+ [cytosol]

192. beta-glucuronidase reaction product export Ezetimibe (EZTMBte)
   Ezetimibe [cytosol] => Ezetimibe [extracellular space]

193. iron (II) transport via ABC system (FE2abc)
   ATP [cytosol] + Fe2+ [extracellular space] + H2O [cytosol] => ADP [cytosol] + Fe2+ [cytosol] + H+ [cytosol] + phosphate [cytosol]
   Genes: 518636.5.peg.1662 or 518636.5.peg.2710 or 518636.5.peg.4320

194. iron (III) transport via ABC system (FE3abc), EC 3.6.3.30
   ATP [cytosol] + Fe3+ [extracellular space] + H2O [cytosol] => ADP [cytosol] + Fe3+ [cytosol] + H+ [cytosol] + phosphate [cytosol]

195. Ferrichrome transport via ABC module (FECRMabc)
   ATP [cytosol] + Ferrichrome [extracellular space] + H2O [cytosol] => ADP [cytosol] + Ferrichrome [cytosol] + H+ [cytosol] + phosphate [cytosol]
   Genes: (518636.5.peg.2293 and 518636.5.peg.2295) or (518636.5.peg.3891 and 518636.5.peg.3893)

196. formate transport via diffusion (FORt)
   Formate [extracellular space] <=> Formate [cytosol]

197. D-fructose transport via PEP:Pyr PTS (FRUpts)
   D-Fructose [extracellular space] + Phosphoenolpyruvate [cytosol] => D-Fructose 1-phosphate [cytosol] + Pyruvate [cytosol]
   Genes: 518636.5.peg.1330 or 518636.5.peg.1330 or 518636.5.peg.1330 or (518636.5.peg.2045 and 518636.5.peg.2046 and 518636.5.peg.2504) or (518636.5.peg.4740 and 518636.5.peg.4741 and 518636.5.peg.4743)

198. fumarate reversible transport via symport (FUMt2r)
   Fumarate [extracellular space] + H+ [extracellular space] <=> Fumarate [cytosol] + H+ [cytosol]
   Genes: 518636.5.peg.1835 or 518636.5.peg.2726 or 518636.5.peg.3701 or 518636.5.peg.3928 or 518636.5.peg.4323 or (518636.5.peg.5173 and 518636.5.peg.5178) or (518636.5.peg.5251 and 518636.5.peg.5254)

199. Glucuronate transport in via proton symport fluvstatin-glucuronide (FVSGLUCt2)
   fluvstatin-glucuronide [extracellular space] + H+ [extracellular space] => fluvstatin-glucuronide [cytosol] + H+ [cytosol]

200. Glucuronate transport in via proton symport des-isopropyl-dihydro-fluvastatin-tetranor-glucuronide (FVSTETGLUt2)
   des-isopropyl-dihydro-fluvastatin-tetranor-glucuronide [extracellular space] + H+ [extracellular space] => des-isopropyl-dihydro-fluvastatin-tetranor-glucuronide [cytosol] + H+ [cytosol]

201. beta-glucuronidase reaction product export des-isopropyl-dihydro-fluvastatin-tetranor (FVSTETte)
   des-isopropyl-dihydro-fluvastatin-tetranor [cytosol] => des-isopropyl-dihydro-fluvastatin-tetranor [extracellular space]

202. beta-glucuronidase reaction product export fluvastatin (FVSte)
   fluvastatin [cytosol] => fluvastatin [extracellular space]

203. Galactitol transport via PEP:Pyr PTS (GALTpts)
   galactitol [extracellular space] + Phosphoenolpyruvate [cytosol] => Galactitol 1-phosphate [cytosol] + Pyruvate [cytosol]
   Genes: (518636.5.peg.1194 and 518636.5.peg.1815 and 518636.5.peg.1818 and 518636.5.peg.1841) or (518636.5.peg.1194 and 518636.5.peg.1815 and 518636.5.peg.1841 and 518636.5.peg.2130 and 518636.5.peg.2131 and 518636.5.peg.836) or (518636.5.peg.1194 and 518636.5.peg.1815 and 518636.5.peg.1841 and 518636.5.peg.2131) or (518636.5.peg.1815 and 518636.5.peg.1818 and 518636.5.peg.1841 and 518636.5.peg.836)

204. D-galactose transport via ABC system (GALabc), EC 3.6.3.17
   ATP [cytosol] + D-Galactose [extracellular space] + H2O [cytosol] => ADP [cytosol] + D-Galactose [cytosol] + H+ [cytosol] + phosphate [cytosol]
   Genes: (518636.5.peg.2786 and 518636.5.peg.2787 and 518636.5.peg.2788) or (518636.5.peg.4849 and 518636.5.peg.4850 and 518636.5.peg.4851 and 518636.5.peg.4852 and 518636.5.peg.4854)

205. Galactose Transport (Uniport) (GALt1r)
   D-Galactose [extracellular space] <=> D-Galactose [cytosol]

206. Glucuronate transport in via proton symport glucuronide-conjugate of 3-methoxy-acetaminophen (GLC3MEACPt2)
   glucuronide-conjugate of 3-methoxy-acetaminophen [extracellular space] + H+ [extracellular space] => glucuronide-conjugate of 3-methoxy-acetaminophen [cytosol] + H+ [cytosol]

207. glucuronate transport in via proton symport (GLCURt2r)
   D-glucuronate [extracellular space] + H+ [extracellular space] <=> D-glucuronate [cytosol] + H+ [cytosol]

208. D-glucose transport via ABC system (GLCabc), EC 3.6.3.17
   ATP [cytosol] + D-glucose [extracellular space] + H2O [cytosol] => ADP [cytosol] + D-glucose [cytosol] + H+ [cytosol] + phosphate [cytosol]
   Genes: (518636.5.peg.1647 and 518636.5.peg.2810 and 518636.5.peg.2847 and 518636.5.peg.2848 and 518636.5.peg.306 and 518636.5.peg.3376 and 518636.5.peg.38 and 518636.5.peg.39 and 518636.5.peg.40) or (518636.5.peg.1647 and 518636.5.peg.38 and 518636.5.peg.39) or (518636.5.peg.2810 and 518636.5.peg.2847 and 518636.5.peg.2848 and 518636.5.peg.305 and 518636.5.peg.306 and 518636.5.peg.38 and 518636.5.peg.39) or (518636.5.peg.2810 and 518636.5.peg.306 and 518636.5.peg.39) or (518636.5.peg.38 and 518636.5.peg.39 and 518636.5.peg.40) or 518636.5.peg.4092

209. D-glucose transport via PEP:Pyr PTS (GLCpts)
   D-glucose [extracellular space] + Phosphoenolpyruvate [cytosol] => D-Glucose 6-phosphate [cytosol] + Pyruvate [cytosol]
   Genes: 518636.5.peg.1085 or (518636.5.peg.1194 and 518636.5.peg.1818 and 518636.5.peg.3807) or (518636.5.peg.1194 and 518636.5.peg.1818 and 518636.5.peg.694) or (518636.5.peg.1194 and 518636.5.peg.2130 and 518636.5.peg.2131 and 518636.5.peg.3807 and 518636.5.peg.3809 and 518636.5.peg.694 and 518636.5.peg.836) or (518636.5.peg.1194 and 518636.5.peg.2131 and 518636.5.peg.3807) or (518636.5.peg.1194 and 518636.5.peg.2131 and 518636.5.peg.694) or (518636.5.peg.1818 and 518636.5.peg.3807 and 518636.5.peg.836) or (518636.5.peg.1818 and 518636.5.peg.694 and 518636.5.peg.836) or (518636.5.peg.2131 and 518636.5.peg.694 and 518636.5.peg.836) or (518636.5.peg.4947 and 518636.5.peg.4948) or (518636.5.peg.4947 and 518636.5.peg.4948) or 518636.5.peg.694

210. Glucuronate transport in via proton symport Galantamine Glucuronide (GLTMN_GLCt2)
   Galantamine Glucuronide [extracellular space] + H+ [extracellular space] => Galantamine Glucuronide [cytosol] + H+ [cytosol]

211. beta-glucuronidase reaction product export Galantamine (GLTMNte)
   Galantamine [cytosol] => Galantamine [extracellular space]

212. L-glutamate transport via ABC system (GLUabc), EC 3.6.3.21
   ATP [cytosol] + L-glutamate [extracellular space] + H2O [cytosol] => ADP [cytosol] + L-glutamate [cytosol] + H+ [cytosol] + phosphate [cytosol]
   Genes: 518636.5.peg.3472

213. L-glutamate transport via proton symport, reversible (GLUt2r)
   L-glutamate [extracellular space] + H+ [extracellular space] <=> L-glutamate [cytosol] + H+ [cytosol]
   Genes: 518636.5.peg.1691

214. Glycyl-L-asparagine transport via ABC system (GLYASNabc)
   ATP [cytosol] + Glycyl-L-asparagine [extracellular space] + H2O [cytosol] => ADP [cytosol] + Glycyl-L-asparagine [cytosol] + H+ [cytosol] + phosphate [cytosol]
   Genes: (518636.5.peg.187 and 518636.5.peg.190 and 518636.5.peg.191) or 518636.5.peg.2230 or (518636.5.peg.3022 and 518636.5.peg.3023 and 518636.5.peg.3024) or (518636.5.peg.329 and 518636.5.peg.332 and 518636.5.peg.333) or (518636.5.peg.3520 and 518636.5.peg.3521 and 518636.5.peg.3524) or (518636.5.peg.3596 and 518636.5.peg.3597 and 518636.5.peg.3598 and 518636.5.peg.3600) or 518636.5.peg.3802 or (518636.5.peg.3953 and 518636.5.peg.3954 and 518636.5.peg.3955 and 518636.5.peg.3956) or (518636.5.peg.4075 and 518636.5.peg.4079 and 518636.5.peg.5485 and 518636.5.peg.5487 and 518636.5.peg.5488 and 518636.5.peg.5489) or (518636.5.peg.4077 and 518636.5.peg.4078) or 518636.5.peg.4230 or (518636.5.peg.4333 and 518636.5.peg.4336 and 518636.5.peg.4337) or (518636.5.peg.5598 and 518636.5.peg.5607) or (518636.5.peg.581 and 518636.5.peg.582) or (518636.5.peg.592 and 518636.5.peg.593 and 518636.5.peg.594) or (518636.5.peg.607 and 518636.5.peg.608 and 518636.5.peg.609 and 518636.5.peg.610)

215. Glycyl-L-aspartate transport via ABC system (GLYASPabc)
   ATP [cytosol] + Glycyl-L-aspartate [extracellular space] + H2O [cytosol] => ADP [cytosol] + Glycyl-L-aspartate [cytosol] + H+ [cytosol] + phosphate [cytosol]
   Genes: (518636.5.peg.187 and 518636.5.peg.190 and 518636.5.peg.191) or 518636.5.peg.2230 or (518636.5.peg.3022 and 518636.5.peg.3023 and 518636.5.peg.3024) or (518636.5.peg.329 and 518636.5.peg.332 and 518636.5.peg.333) or (518636.5.peg.3520 and 518636.5.peg.3521 and 518636.5.peg.3524) or (518636.5.peg.3596 and 518636.5.peg.3597 and 518636.5.peg.3598 and 518636.5.peg.3600) or 518636.5.peg.3802 or (518636.5.peg.3953 and 518636.5.peg.3954 and 518636.5.peg.3955 and 518636.5.peg.3956) or (518636.5.peg.4075 and 518636.5.peg.4079 and 518636.5.peg.5485 and 518636.5.peg.5487 and 518636.5.peg.5488 and 518636.5.peg.5489) or (518636.5.peg.4077 and 518636.5.peg.4078) or 518636.5.peg.4230 or (518636.5.peg.4333 and 518636.5.peg.4336 and 518636.5.peg.4337) or (518636.5.peg.5598 and 518636.5.peg.5607) or (518636.5.peg.581 and 518636.5.peg.582) or (518636.5.peg.592 and 518636.5.peg.593 and 518636.5.peg.594) or (518636.5.peg.607 and 518636.5.peg.608 and 518636.5.peg.609 and 518636.5.peg.610)

216. Glycine betaine transport via proton symport, reversible (GLYBt2r)
   glycine betaine [extracellular space] + H+ [extracellular space] <=> glycine betaine [cytosol] + H+ [cytosol]
   Genes: 518636.5.peg.3579 or 518636.5.peg.4195

217. sn-Glycerol 3-phosphate transport via ABC system (GLYC3Pabc), EC 3.6.3.20
   ATP [cytosol] + Glycerol 3-phosphate [extracellular space] + H2O [cytosol] => ADP [cytosol] + Glycerol 3-phosphate [cytosol] + H+ [cytosol] + phosphate [cytosol]
   Genes: 518636.5.peg.2462 or 518636.5.peg.3508 or 518636.5.peg.3947 or 518636.5.peg.479 or 518636.5.peg.5129

218. Gly-Cys ABC transporter (GLYCYSabc)
   ATP [cytosol] + Gly-Cys [extracellular space] + H2O [cytosol] => ADP [cytosol] + Gly-Cys [cytosol] + H+ [cytosol] + phosphate [cytosol]
   Genes: (518636.5.peg.187 and 518636.5.peg.190 and 518636.5.peg.191) or 518636.5.peg.2230 or (518636.5.peg.3022 and 518636.5.peg.3023 and 518636.5.peg.3024) or (518636.5.peg.329 and 518636.5.peg.332 and 518636.5.peg.333) or (518636.5.peg.3520 and 518636.5.peg.3521 and 518636.5.peg.3524) or (518636.5.peg.3596 and 518636.5.peg.3597 and 518636.5.peg.3598 and 518636.5.peg.3600) or 518636.5.peg.3802 or (518636.5.peg.3953 and 518636.5.peg.3954 and 518636.5.peg.3955 and 518636.5.peg.3956) or (518636.5.peg.4075 and 518636.5.peg.4079 and 518636.5.peg.5485 and 518636.5.peg.5487 and 518636.5.peg.5488 and 518636.5.peg.5489) or (518636.5.peg.4077 and 518636.5.peg.4078) or 518636.5.peg.4230 or (518636.5.peg.4333 and 518636.5.peg.4336 and 518636.5.peg.4337) or (518636.5.peg.5598 and 518636.5.peg.5607) or (518636.5.peg.581 and 518636.5.peg.582) or (518636.5.peg.592 and 518636.5.peg.593 and 518636.5.peg.594) or (518636.5.peg.607 and 518636.5.peg.608 and 518636.5.peg.609 and 518636.5.peg.610)

219. Glycyl-L-glutamine transport via ABC system (GLYGLNabc)
   ATP [cytosol] + Glycyl-L-glutamine [extracellular space] + H2O [cytosol] => ADP [cytosol] + Glycyl-L-glutamine [cytosol] + H+ [cytosol] + phosphate [cytosol]
   Genes: (518636.5.peg.187 and 518636.5.peg.190 and 518636.5.peg.191) or 518636.5.peg.2230 or (518636.5.peg.3022 and 518636.5.peg.3023 and 518636.5.peg.3024) or (518636.5.peg.329 and 518636.5.peg.332 and 518636.5.peg.333) or (518636.5.peg.3520 and 518636.5.peg.3521 and 518636.5.peg.3524) or (518636.5.peg.3596 and 518636.5.peg.3597 and 518636.5.peg.3598 and 518636.5.peg.3600) or 518636.5.peg.3802 or (518636.5.peg.3953 and 518636.5.peg.3954 and 518636.5.peg.3955 and 518636.5.peg.3956) or (518636.5.peg.4075 and 518636.5.peg.4079 and 518636.5.peg.5485 and 518636.5.peg.5487 and 518636.5.peg.5488 and 518636.5.peg.5489) or (518636.5.peg.4077 and 518636.5.peg.4078) or 518636.5.peg.4230 or (518636.5.peg.4333 and 518636.5.peg.4336 and 518636.5.peg.4337) or (518636.5.peg.5598 and 518636.5.peg.5607) or (518636.5.peg.581 and 518636.5.peg.582) or (518636.5.peg.592 and 518636.5.peg.593 and 518636.5.peg.594) or (518636.5.peg.607 and 518636.5.peg.608 and 518636.5.peg.609 and 518636.5.peg.610)

220. Glycyl-L-glutamate transport via ABC system (GLYGLUabc)
   ATP [cytosol] + Glycyl-L-glutamate [extracellular space] + H2O [cytosol] => ADP [cytosol] + Glycyl-L-glutamate [cytosol] + H+ [cytosol] + phosphate [cytosol]
   Genes: (518636.5.peg.187 and 518636.5.peg.190 and 518636.5.peg.191) or 518636.5.peg.2230 or (518636.5.peg.3022 and 518636.5.peg.3023 and 518636.5.peg.3024) or (518636.5.peg.329 and 518636.5.peg.332 and 518636.5.peg.333) or (518636.5.peg.3520 and 518636.5.peg.3521 and 518636.5.peg.3524) or (518636.5.peg.3596 and 518636.5.peg.3597 and 518636.5.peg.3598 and 518636.5.peg.3600) or 518636.5.peg.3802 or (518636.5.peg.3953 and 518636.5.peg.3954 and 518636.5.peg.3955 and 518636.5.peg.3956) or (518636.5.peg.4075 and 518636.5.peg.4079 and 518636.5.peg.5485 and 518636.5.peg.5487 and 518636.5.peg.5488 and 518636.5.peg.5489) or (518636.5.peg.4077 and 518636.5.peg.4078) or 518636.5.peg.4230 or (518636.5.peg.4333 and 518636.5.peg.4336 and 518636.5.peg.4337) or (518636.5.peg.5598 and 518636.5.peg.5607) or (518636.5.peg.581 and 518636.5.peg.582) or (518636.5.peg.592 and 518636.5.peg.593 and 518636.5.peg.594) or (518636.5.peg.607 and 518636.5.peg.608 and 518636.5.peg.609 and 518636.5.peg.610)

221. Transport of Glycylleucine by the Apical Pept1 Amino Acid Transporters (GLYLEUPEPT1tc)
   Glycylleucine [extracellular space] + H+ [extracellular space] => Glycylleucine [cytosol] + H+ [cytosol]
   Genes: (518636.5.peg.187 and 518636.5.peg.190 and 518636.5.peg.191) or 518636.5.peg.2230 or (518636.5.peg.3022 and 518636.5.peg.3023 and 518636.5.peg.3024) or (518636.5.peg.329 and 518636.5.peg.332 and 518636.5.peg.333) or (518636.5.peg.3520 and 518636.5.peg.3521 and 518636.5.peg.3524) or (518636.5.peg.3596 and 518636.5.peg.3597 and 518636.5.peg.3598 and 518636.5.peg.3600) or 518636.5.peg.3802 or (518636.5.peg.3953 and 518636.5.peg.3954 and 518636.5.peg.3955 and 518636.5.peg.3956) or (518636.5.peg.4075 and 518636.5.peg.4079 and 518636.5.peg.5485 and 518636.5.peg.5487 and 518636.5.peg.5488 and 518636.5.peg.5489) or (518636.5.peg.4077 and 518636.5.peg.4078) or 518636.5.peg.4230 or (518636.5.peg.4333 and 518636.5.peg.4336 and 518636.5.peg.4337) or (518636.5.peg.5598 and 518636.5.peg.5607) or (518636.5.peg.581 and 518636.5.peg.582) or (518636.5.peg.592 and 518636.5.peg.593 and 518636.5.peg.594) or (518636.5.peg.607 and 518636.5.peg.608 and 518636.5.peg.609 and 518636.5.peg.610)

222. Glycyl-L-methionine transport via ABC system (GLYMETabc)
   ATP [cytosol] + Glycyl-L-methionine [extracellular space] + H2O [cytosol] => ADP [cytosol] + Glycyl-L-methionine [cytosol] + H+ [cytosol] + phosphate [cytosol]
   Genes: (518636.5.peg.187 and 518636.5.peg.190 and 518636.5.peg.191) or 518636.5.peg.2230 or (518636.5.peg.3022 and 518636.5.peg.3023 and 518636.5.peg.3024) or (518636.5.peg.329 and 518636.5.peg.332 and 518636.5.peg.333) or (518636.5.peg.3520 and 518636.5.peg.3521 and 518636.5.peg.3524) or (518636.5.peg.3596 and 518636.5.peg.3597 and 518636.5.peg.3598 and 518636.5.peg.3600) or 518636.5.peg.3802 or (518636.5.peg.3953 and 518636.5.peg.3954 and 518636.5.peg.3955 and 518636.5.peg.3956) or (518636.5.peg.4075 and 518636.5.peg.4079 and 518636.5.peg.5485 and 518636.5.peg.5487 and 518636.5.peg.5488 and 518636.5.peg.5489) or (518636.5.peg.4077 and 518636.5.peg.4078) or 518636.5.peg.4230 or (518636.5.peg.4333 and 518636.5.peg.4336 and 518636.5.peg.4337) or (518636.5.peg.5598 and 518636.5.peg.5607) or (518636.5.peg.581 and 518636.5.peg.582) or (518636.5.peg.592 and 518636.5.peg.593 and 518636.5.peg.594) or (518636.5.peg.607 and 518636.5.peg.608 and 518636.5.peg.609 and 518636.5.peg.610)

223. Glycyl-L-phenylalanine transport via ABC system (GLYPHEabc)
   ATP [cytosol] + Glycylphenylalanine [extracellular space] + H2O [cytosol] => ADP [cytosol] + Glycylphenylalanine [cytosol] + H+ [cytosol] + phosphate [cytosol]
   Genes: (518636.5.peg.187 and 518636.5.peg.190 and 518636.5.peg.191) or 518636.5.peg.2230 or (518636.5.peg.3022 and 518636.5.peg.3023 and 518636.5.peg.3024) or (518636.5.peg.329 and 518636.5.peg.332 and 518636.5.peg.333) or (518636.5.peg.3520 and 518636.5.peg.3521 and 518636.5.peg.3524) or (518636.5.peg.3596 and 518636.5.peg.3597 and 518636.5.peg.3598 and 518636.5.peg.3600) or 518636.5.peg.3802 or (518636.5.peg.3953 and 518636.5.peg.3954 and 518636.5.peg.3955 and 518636.5.peg.3956) or (518636.5.peg.4075 and 518636.5.peg.4079 and 518636.5.peg.5485 and 518636.5.peg.5487 and 518636.5.peg.5488 and 518636.5.peg.5489) or (518636.5.peg.4077 and 518636.5.peg.4078) or 518636.5.peg.4230 or (518636.5.peg.4333 and 518636.5.peg.4336 and 518636.5.peg.4337) or (518636.5.peg.5598 and 518636.5.peg.5607) or (518636.5.peg.581 and 518636.5.peg.582) or (518636.5.peg.592 and 518636.5.peg.593 and 518636.5.peg.594) or (518636.5.peg.607 and 518636.5.peg.608 and 518636.5.peg.609 and 518636.5.peg.610)